# A6HWA4
Organism: Rattus norvegicus (translated from human by orthology)
Identifier: A6HWA4

Regulation collected from pathway and interaction resources:
1. Signalling regulators without a cited paper, each activates A6HWA4: A6IUK8, Tp53, Tp63 [Wang]
2. A6HQV2 represses transcription of A6HWA4 [TFactS; PMID 19095649]
3. Foxp3 regulates transcription of A6HWA4 [HTRIdb; PMID 20554955]
4. Binding partners, no direction known: Daam1 [Cui2007, Wang]; Itgb4 [CancerCellMap, Cui2007, HPRD, NetPath, Wang; PMID 12110680, 14512419, 14602071]; Ptch1 [Cui2007, Wang]